# Carbon fixation pathways in prokaryotes - Cytobacillus dafuensis
KEGG pathway bda00720
Organism: Cytobacillus dafuensis (Prokaryotes > Bacteria > Bacilli > Cytobacillus)
Derived from the reference map by orthology, which does not show that the pathway is active here.
Only part of this genome's gene assignments is listed here.
Class: Metabolism > Energy metabolism

Phosphate acetyltransferase-acetate kinase pathway, acetyl-CoA => acetate (module M00579, complete in this genome)
1. Acetyl-CoA <=> Acetyl phosphate. Acetyl-CoA + Orthophosphate <=> CoA + Acetyl phosphate (R00230, EC 2.3.1.8). Catalysed by phosphate acetyltransferase: pta (FSZ17_22235); putative phosphotransacetylase: FSZ17_13200.
2. Acetyl phosphate <=> Acetate. ATP + Acetate <=> ADP + Acetyl phosphate (R00315, EC 2.7.2.1). Catalysed by acetate kinase: FSZ17_17605.

Reductive citrate cycle (Arnon-Buchanan cycle) (module M00173, partly present)
1. Acetyl-CoA => Pyruvate. 2 Reduced ferredoxin + Acetyl-CoA + CO2 + 2 H+ <=> 2 Oxidized ferredoxin + Pyruvate + CoA (R01196, EC 1.2.7.1, 1.2.7.11). Catalysed by pyruvate ferredoxin oxidoreductase alpha subunit: FSZ17_08725; 2-oxoglutarate/2-oxoacid ferredoxin oxidoreductase subunit alpha: FSZ17_10280; 2-oxoglutarate/2-oxoacid ferredoxin oxidoreductase subunit beta: FSZ17_10285.
2. Pyruvate => Phosphoenolpyruvate. ATP + Pyruvate + Orthophosphate <=> AMP + Phosphoenolpyruvate + Diphosphate (R00206, EC 2.7.9.1). Catalysed by pyruvate, orthophosphate dikinase: FSZ17_03635.
3. Phosphoenolpyruvate => Oxaloacetate. Reaction R00345.
  Alternative to steps 2-3: Pyruvate => Oxaloacetate. ATP + Pyruvate + HCO3- <=> ADP + Orthophosphate + Oxaloacetate (R00344, EC 6.4.1.1). Catalysed by pyruvate carboxylase: pyc (FSZ17_09140).
4. Oxaloacetate => (S)-Malate. (S)-Malate + NAD+ <=> Oxaloacetate + NADH + H+ (R00342, EC 1.1.1.37). Catalysed by malate dehydrogenase: mdh (FSZ17_17430).
5. (S)-Malate <=> Fumarate. (S)-Malate <=> Fumarate + H2O (R01082, EC 4.2.1.2). Catalysed by fumarate hydratase, class II: fumC (FSZ17_07515).
6. Fumarate <=> Succinate. Quinone + Succinate <=> Hydroquinone + Fumarate (R02164, EC 1.3.5.1). Catalysed by succinate dehydrogenase flavoprotein subunit: sdhA (FSZ17_17145); succinate dehydrogenase iron-sulfur subunit: sdhB (FSZ17_17140).
7. Succinate => Succinyl-CoA. ATP + Succinate + CoA <=> ADP + Orthophosphate + Succinyl-CoA (R00405, EC 6.2.1.5). Catalysed by succinyl-CoA synthetase alpha subunit: sucD (FSZ17_09815), sucD (FSZ17_22840); succinyl-CoA synthetase beta subunit: sucC (FSZ17_09810), sucC (FSZ17_22845).
8. Succinyl-CoA => 2-Oxoglutarate. 2 Reduced ferredoxin + Succinyl-CoA + CO2 + 2 H+ <=> 2 Oxidized ferredoxin + 2-Oxoglutarate + CoA (R01197, EC 1.2.7.11, 1.2.7.3). Catalysed by 2-oxoglutarate/2-oxoacid ferredoxin oxidoreductase subunit alpha: FSZ17_10280; 2-oxoglutarate/2-oxoacid ferredoxin oxidoreductase subunit beta: FSZ17_10285.
9. 2-Oxoglutarate => Isocitrate. Reaction R00267.
10. Isocitrate => cis-Aconitate. Isocitrate <=> cis-Aconitate + H2O (R01900, EC 4.2.1.3). Catalysed by aconitate hydratase A / 2-methylisocitrate dehydratase: acnA (FSZ17_10825).
11. cis-Aconitate => Citrate. Citrate <=> cis-Aconitate + H2O (R01325, EC 4.2.1.3). Catalysed by aconitate hydratase A / 2-methylisocitrate dehydratase: acnA.
12. Citrate => (3S)-Citryl-CoA. Reaction R01322.
13. (3S)-Citryl-CoA => Oxaloacetate + Acetyl-CoA. Reaction R00354.

Further reactions
  Acetyl-CoA => Malonyl-CoA. ATP + Acetyl-CoA + HCO3- <=> ADP + Orthophosphate + Malonyl-CoA (R00742, EC 6.4.1.2). Catalysed by acetyl-CoA carboxylase carboxyl transferase subunit alpha: accA (FSZ17_17470); acetyl-CoA carboxylase carboxyl transferase subunit beta: FSZ17_17475; acetyl-CoA carboxylase biotin carboxyl carrier protein: accB (FSZ17_15725).
  (S)-Methylmalonyl-CoA => (R)-Methylmalonyl-CoA. (R)-Methylmalonyl-CoA <=> (S)-Methylmalonyl-CoA (R02765, EC 5.1.99.1). Catalysed by methylmalonyl-CoA/ethylmalonyl-CoA epimerase: mce (FSZ17_15555).
  (R)-Methylmalonyl-CoA <=> Succinyl-CoA (R00833, EC 5.4.99.2). Catalysed by methylmalonyl-CoA mutase: scpA (FSZ17_15595), FSZ17_15600.
  Acetoacetyl-CoA => Acetyl-CoA. 2 Acetyl-CoA <=> CoA + Acetoacetyl-CoA (R00238, EC 2.3.1.9). Catalysed by acetyl-CoA C-acetyltransferase: FSZ17_04230, FSZ17_15400, FSZ17_22150.
  Formate + Tetrahydrofolate => 10-Formyltetrahydrofolate. Tetrahydrofolate + Formate + ATP <=> ADP + Orthophosphate + 10-Formyltetrahydrofolate (R00943, EC 6.3.4.3). Catalysed by formate--tetrahydrofolate ligase: FSZ17_14495.
  Acetate => Acetyl-CoA. ATP + Acetate + CoA <=> AMP + Diphosphate + Acetyl-CoA (R00235, EC 6.2.1.1). Catalysed by acetyl-CoA synthetase: FSZ17_17660, acsA (FSZ17_17740).

Modules complete in this genome
  Phosphate acetyltransferase-acetate kinase pathway, acetyl-CoA => acetate (M00579)
